Lipoprotein biosynthesis (N-acyl transfer) in Candidatus Enterovibrio escicola

Class: Protein modification. Proteins placed by automatic annotation (unreviewed entries).

Member: apolipoprotein N-acyltransferase (EC 2.3.1.269). Genes: lnt (BTN49_2881, A0A2A5SZL1)
  N-terminal S-1,2-diacyl-sn-glyceryl-L-cysteinyl-[lipoprotein] + a glycerophospholipid = N-acyl-S-1,2-diacyl-sn-glyceryl-L-cysteinyl-[lipoprotein] + a 2-acyl-sn-glycero-3-phospholipid + H(+) [RHEA:48228]
